2608404.3 (emmamglass/ProbioticsAndWomensHealth): Chlorocyclohexane and chlorobenzene degradation
Organism: Prevotella vespertina
7 reactions and 3 genes.
The model file names no subsystems; reactions are grouped by the subsystem or pathway that their identifiers have in BiGG, VMH, KEGG or MetaCyc, so a group may be only a fragment of its pathway.
Gene identifiers with a prefix, such as sdj:NCTC13534_00262, appear to be sequence matches in KEGG and can belong to other species.

1. rxn03706, EC 1.13.11.2
   4-Chlorocatechol + O2 => 5-Chloro-2-hydroxymuconic semialdehyde + H+  (cytosol)
   Genes: sdj:NCTC13534_00262

2. 4-carboxymethylenebut-2-en-4-olide lactonohydrolase, EC 3.1.1.45
   trans-4-Carboxymethylenebut-2-en-4-olide + H2O <=> Maleylacetate + H+  (cytosol)
   Genes: thc:TCCBUS3UF1_17280

3. 4-Carboxymethylenebut-2-en-4-olide lactonohydrolase, EC 3.1.1.45
   4-Carboxymethylenebut-2-en-4-olide + H2O <=> H+ + Maleylacetate  (cytosol)
   Genes: thc:TCCBUS3UF1_17280

4. 4-carboxymethylenebut-2-en-4-olide lactonohydrolase, EC 3.1.1.45
   2,5-Dichloro-carboxymethylenebut-2-en-4-olide + H2O => 2,5-Dichloro-4-oxohex-2-enedioate + H+  (cytosol)
   Genes: thc:TCCBUS3UF1_17280

5. 2,3,5-trichlorodienelactone lactonohydrolase, EC 3.1.1.45
   2,3,5-Trichlorodienelactone + H2O => 2,3,5-Trichloromaleylacetate + H+  (cytosol)
   Genes: thc:TCCBUS3UF1_17280

6. Protoanemonin lactonohydrolase, EC 3.1.1.45
   Protoanemonin + H2O <=> cis-Acetylacrylate + H+  (cytosol)
   Genes: thc:TCCBUS3UF1_17280

7. Chloroacetic acid halidohydrolase, EC 3.8.1.2, 3.8.1.3
   Chloroacetic acid + H2O <=> Cl- + H+ + Glycolate  (cytosol)
   Genes: kur:ASO14_1337

Genes: sdj:NCTC13534_00262, thc:TCCBUS3UF1_17280, kur:ASO14_1337